L-histidine biosynthesis in Magnetospirillum aberrantis SpK

Class: Amino-acid biosynthesis. Proteins placed by automatic annotation (unreviewed entries).

Sub-pathway: L-histidine from 5-phospho-alpha-D-ribose 1-diphosphate
Step 1 of 9: ATP phosphoribosyltransferase (EC 2.4.2.17). Genes: hisG (G4223_02055, A0A7C9QRL1)
  1-(5-phospho-beta-D-ribosyl)-ATP + diphosphate = 5-phospho-alpha-D-ribose 1-diphosphate + ATP [RHEA:18473]
Step 2 of 9: phosphoribosyl-ATP diphosphatase (EC 3.6.1.31). Genes: hisE (G4223_15950, A0A7C9QVD8)
  1-(5-phospho-beta-D-ribosyl)-ATP + H2O = 1-(5-phospho-beta-D-ribosyl)-5'-AMP + diphosphate + H(+) [RHEA:22828]
Step 3 of 9: phosphoribosyl-AMP cyclohydrolase (EC 3.5.4.19); phosphoribosyl-ATP diphosphatase (EC 3.6.1.31). Genes: hisI (G4223_09715, A0A7C9UTX3)
  1-(5-phospho-beta-D-ribosyl)-5'-AMP + H2O = 1-(5-phospho-beta-D-ribosyl)-5-[(5-phospho-beta-D-ribosylamino)methylideneamino]imidazole-4-carboxamide [RHEA:20049]
  1-(5-phospho-beta-D-ribosyl)-ATP + H2O = 1-(5-phospho-beta-D-ribosyl)-5'-AMP + diphosphate + H(+) [RHEA:22828]
Step 4 of 9: 1-(5-phosphoribosyl)-5-[(5-phosphoribosylamino)methylideneamino]imidazole-4-carboxamide isomerase (EC 5.3.1.16). Genes: hisA (G4223_15960, A0A7C9QVK3)
  1-(5-phospho-beta-D-ribosyl)-5-[(5-phospho-beta-D-ribosylamino)methylideneamino]imidazole-4-carboxamide = 5-[(5-phospho-1-deoxy-D-ribulos-1-ylimino)methylamino]-1-(5-phospho-beta-D-ribosyl)imidazole-4-carboxamide [RHEA:15469]
Step 5 of 9: imidazole glycerol-phosphate synthase (EC 4.3.2.10). Genes: hisF (G4223_00335, A0A7C9QR36), hisF (G4223_15955, A0A7C9QVI6)
  5-[(5-phospho-1-deoxy-D-ribulos-1-ylimino)methylamino]-1-(5-phospho-beta-D-ribosyl)imidazole-4-carboxamide + L-glutamine = D-erythro-1-(imidazol-4-yl)glycerol 3-phosphate + 5-amino-1-(5-phospho-beta-D-ribosyl)imidazole-4-carboxamide + L-glutamate + H(+) [RHEA:24793]
Step 5 of 9: imidazole glycerol-phosphate synthase (EC 4.3.2.10); glutaminase (EC 3.5.1.2). Genes: hisH (G4223_00330, A0A7C9QRB8), hisH (G4223_15965, A0A7C9UWI3)
  5-[(5-phospho-1-deoxy-D-ribulos-1-ylimino)methylamino]-1-(5-phospho-beta-D-ribosyl)imidazole-4-carboxamide + L-glutamine = D-erythro-1-(imidazol-4-yl)glycerol 3-phosphate + 5-amino-1-(5-phospho-beta-D-ribosyl)imidazole-4-carboxamide + L-glutamate + H(+) [RHEA:24793]
  L-glutamine + H2O = L-glutamate + NH4(+) [RHEA:15889]
Step 6 of 9: imidazoleglycerol-phosphate dehydratase (EC 4.2.1.19). Genes: hisB (G4223_15970, A0A7C9UVH9)
  D-erythro-1-(imidazol-4-yl)glycerol 3-phosphate = 3-(imidazol-4-yl)-2-oxopropyl phosphate + H2O [RHEA:11040]
Step 7 of 9: histidinol-phosphate transaminase (EC 2.6.1.9). Genes: hisC (G4223_11595, A0A7C9UXB0)
  L-histidinol phosphate + 2-oxoglutarate = 3-(imidazol-4-yl)-2-oxopropyl phosphate + L-glutamate [RHEA:23744]
Step 8 of 9: histidinol-phosphatase (EC 3.1.3.15). Genes: hisN (G4223_00770, A0A7C9UTH8)
  L-histidinol phosphate + H2O = L-histidinol + phosphate [RHEA:14465]
Step 9 of 9: histidinol dehydrogenase (EC 1.1.1.23). Genes: hisD (G4223_02050, A0A7C9QS25)
  L-histidinol + 2 NAD(+) + H2O = L-histidine + 2 NADH + 3 H(+) [RHEA:20641]

Not placed at a step:
Other members. Genes: hisZ (G4223_06210, A0A7C9QST1)
